# External stimuli response > light > red/far red light > substrate adaptor of phytochrome signalling SCF ubiquitin ligase (AFR)

Organism: Olea europaea
Source: MapMan bin assignment (PLAZA 5.0)

Genes assigned to this bin (3):
- Oeu006650.1
- Oeu031276.1
- Oeu034141.1

Identifier: 26.1.1.5
Parent bin: External stimuli response > light > red/far red light
